L-leucine biosynthesis in Pontibacillus yanchengensis Y32

Class: Amino-acid biosynthesis. Proteins placed by automatic annotation (unreviewed entries).

Sub-pathway: L-leucine from 3-methyl-2-oxobutanoate
Step 1 of 4: 2-isopropylmalate synthase (EC 2.3.3.13). Genes: leuA (N782_10445, A0A0A2TB67)
  3-methyl-2-oxobutanoate + acetyl-CoA + H2O = (2S)-2-isopropylmalate + CoA + H(+) [RHEA:21524]
Step 2 of 4: 3-isopropylmalate dehydratase (EC 4.2.1.33). Genes: leuC (N782_10435, A0A0A2TAB9)
  (2R,3S)-3-isopropylmalate = (2S)-2-isopropylmalate [RHEA:32287]
Step 3 of 4: 3-isopropylmalate dehydrogenase (EC 1.1.1.85). Genes: leuB (N782_10440, A0A0A2TEC5)
  (2R,3S)-3-isopropylmalate + NAD(+) = 4-methyl-2-oxopentanoate + CO2 + NADH [RHEA:32271]
Step 4 of 4: branched-chain-amino-acid transaminase (EC 2.6.1.42). Genes: N782_15290 (A0A0A2TFI5)
  L-isoleucine + 2-oxoglutarate = (S)-3-methyl-2-oxopentanoate + L-glutamate [RHEA:24801]
  L-valine + 2-oxoglutarate = 3-methyl-2-oxobutanoate + L-glutamate [RHEA:24813]
  L-leucine + 2-oxoglutarate = 4-methyl-2-oxopentanoate + L-glutamate [RHEA:18321]
Step 4 of 4: branched-chain-amino-acid transaminase (EC 2.6.1.42). Genes: ilvE (N782_10465, A0A0A2TED2)
  L-valine + 2-oxoglutarate = 3-methyl-2-oxobutanoate + L-glutamate [RHEA:24813]
  L-isoleucine + 2-oxoglutarate = (S)-3-methyl-2-oxopentanoate + L-glutamate [RHEA:24801]
  L-leucine + 2-oxoglutarate = 4-methyl-2-oxopentanoate + L-glutamate [RHEA:18321]
